Organism: Gloeomargarita lithophora Alchichica-D10, genome GCF_001870225.1 (Cyanobacteriota); 7 of 12 orthologous groups of one pathway present.

- ribA, GTP cyclohydrolase II (COG0807; EC 3.5.4.25): GlitD10_RS07090 (WP_071454273.1, 544 aa)
  GTP + 4 H2O = 2,5-diamino-6-hydroxy-4-(5-phosphoribosylamino)-pyrimidine + formate + 2 phosphate + 3 H(+)
- RibD1, Diaminohydroxyphosphoribosylaminopyrimidine deaminase (COG0117; EC 3.5.4.26): GlitD10_RS12085 (WP_071455142.1, 369 aa)
  2,5-diamino-6-hydroxy-4-(5-phosphoribosylamino)-pyrimidine + H2O + H(+) = 5-amino-6-(5-phospho-D-ribosylamino)uracil + NH4(+)
- RibD2, 5-amino-6-(5-phosphoribosylamino)uracil reductase (COG1985; EC 1.1.1.193): GlitD10_RS02605 (WP_071453518.1, 216 aa), GlitD10_RS12085 (WP_071455142.1, 369 aa)
  5-amino-6-(5-phospho-D-ribitylamino)uracil + NADP(+) = 5-amino-6-(5-phospho-D-ribosylamino)uracil + NADPH + H(+)
- RibB, 3,4-dihydroxy-2-butanone 4-phosphate synthase (COG0108; EC 4.1.99.12): GlitD10_RS07090 (WP_071454273.1, 544 aa)
  D-ribulose 5-phosphate = (2S)-2-hydroxy-3-oxobutyl phosphate + formate + H(+)
- RibE, 6,7-dimethyl-8-ribityllumazine synthase (COG0054; EC 2.5.1.78): GlitD10_RS06845 (WP_071454234.1, 176 aa)
  (2S)-2-hydroxy-3-oxobutyl phosphate + 5-amino-6-(D-ribitylamino)uracil = 6,7-dimethyl-8-(1-D-ribityl)lumazine + phosphate + 2 H2O + H(+)
- RibC, Riboflavin synthase (COG0307; EC 2.5.1.9): GlitD10_RS12995 (WP_071455300.1, 216 aa)
  2 6,7-dimethyl-8-(1-D-ribityl)lumazine + H(+) = 5-amino-6-(D-ribitylamino)uracil + riboflavin
- RibF1, FAD synthase (COG0196; EC 2.7.7.2): GlitD10_RS13960 (WP_099092505.1, 314 aa)
  FMN + ATP + H(+) = FAD + diphosphate
Not found in this genome: gch3 (COG2429), ArfB (COG1402), RibCA (COG1731), RifK (COG1339), RibL (COG0615)

Pathway or system: Riboflavin/FAD biosynthesis.
